TRNA-queuosine biosynthesis in Solitalea canadensis DSM 3403

Class: tRNA modification. Proteins placed by automatic annotation (unreviewed entries).

Member: tRNA-guanosine(34) preQ1 transglycosylase (EC 2.4.2.29). Genes: tgt (Solca_2272, H8KUE9)
  7-aminomethyl-7-carbaguanine + guanosine(34) in tRNA = 7-aminomethyl-7-carbaguanosine(34) in tRNA + guanine [RHEA:24104]
Member: S-adenosylmethionine:tRNA ribosyltransferase-isomerase (EC 2.4.99.17). Genes: queA (Solca_2094, H8KR02)
  7-aminomethyl-7-carbaguanosine(34) in tRNA + S-adenosyl-L-methionine = epoxyqueuosine(34) in tRNA + adenine + L-methionine + 2 H(+) [RHEA:32155]
Member: epoxyqueuosine reductase (EC 1.17.99.6). Genes: queG (Solca_1345, H8KTH4)
  epoxyqueuosine(34) in tRNA + AH2 = queuosine(34) in tRNA + A + H2O [RHEA:32159]
